7-cyano-7-deazaguanine biosynthesis in Lampropedia cohaerens

Class: Purine metabolism. Proteins placed by automatic annotation (unreviewed entries).

Member: 7-cyano-7-deazaguanine synthase (EC 6.3.4.20). Genes: queC (AAV94_02630, A0A0U1Q266)
  7-carboxy-7-carbaguanine + NH4(+) + 2 ATP = 7-cyano-7-carbaguanine + 2 AMP + 2 diphosphate + 2 H(+) [RHEA:27982]
